DNA replication - Gimesia benthica
KEGG pathway gim03030
Organism: Gimesia benthica (Prokaryotes > Bacteria > Planctomycetota > Gimesia)
The steps and any description are KEGG's general ones. This genome's genes are matched to them by orthology.
Class: Genetic Information Processing > Replication and repair

## Genes
dnaX (F1728_01250): DNA polymerase III subunit gamma/tau [K02343; EC 2.7.7.7]
holB (F1728_23385): DNA polymerase III subunit delta' [K02341; EC 2.7.7.7]
holA (F1728_22735): DNA polymerase III subunit delta [K02340; EC 2.7.7.7]
dnaN (F1728_13935): DNA polymerase III subunit beta [K02338; EC 2.7.7.7]
dnaB (F1728_08145): replicative DNA helicase [K02314; EC 5.6.2.3]
dnaG (F1728_22235): DNA primase [K02316; EC 2.7.7.101]
ssb (F1728_08155): single-stranded DNA-binding protein [K03111]
rnhA (F1728_23430): ribonuclease HI [K03469; EC 3.1.26.4]
polA (F1728_26260): DNA polymerase I [K02335; EC 2.7.7.7]
ligA (F1728_30200): NAD-dependent DNA ligase LigA [K01972; EC 6.5.1.2]
